Organism: Trichoderma simmonsii. Proteins placed by automatic annotation (unreviewed entries).

Sub-pathway: 5-aminolevulinate from glycine
Step 1 of 1: 5-aminolevulinate synthase (EC 2.3.1.37). Genes: H0G86_006110 (A0A8G0PDR3)
  succinyl-CoA + glycine + H(+) = 5-aminolevulinate + CO2 + CoA [RHEA:12921]

Sub-pathway: coproporphyrinogen-III from 5-aminolevulinate
Step 1 of 4: porphobilinogen synthase (EC 4.2.1.24). Genes: H0G86_012505 (A0A8G0PL88)
  2 5-aminolevulinate = porphobilinogen + 2 H2O + H(+) [RHEA:24064]
Step 2 of 4: hydroxymethylbilane synthase (EC 2.5.1.61). Genes: H0G86_002411 (A0A8G0L3N9), H0G86_004697 (A0A8G0LD63)
  4 porphobilinogen + H2O = hydroxymethylbilane + 4 NH4(+) [RHEA:13185]
Step 4 of 4: uroporphyrinogen decarboxylase (EC 4.1.1.37). Genes: H0G86_006423 (A0A8G0LBT4)
  uroporphyrinogen III + 4 H(+) = coproporphyrinogen III + 4 CO2 [RHEA:19865]
  uroporphyrinogen I + 4 H(+) = coproporphyrinogen I + 4 CO2 [RHEA:31239]

Sub-pathway: protoporphyrin-IX from protoporphyrinogen-IX
Step 1 of 1: protoporphyrinogen oxidase (EC 1.3.3.4). Genes: H0G86_006205 (A0A8G0LE48)
  protoporphyrinogen IX + 3 O2 = protoporphyrin IX + 3 H2O2 [RHEA:25576]

Not placed at a step:
Other members. Genes: H0G86_003654 (A0A8G0PDD8), H0G86_001434 (A0A8G0PEY1)

Pathway: protoporphyrin-IX biosynthesis (porphyrin-containing compound metabolism) in Trichoderma simmonsii.
